Organism: Actinoplanes awajinensis subsp. mycoplanecinus. Proteins placed by automatic annotation (unreviewed entries).

Sub-pathway: CO(2) and NH(3) from urea (urease route)
Step 1 of 1: urease (EC 3.5.1.5). Genes: ureC (ADL15_05015, A0A0X3V930), ureB (ADL15_05010, A0A0X3V940), ureA (ADL15_05005, A0A0X3V9N5)
  urea + 2 H2O + H(+) = hydrogencarbonate + 2 NH4(+) [RHEA:20557]

Pathway: urea degradation (nitrogen metabolism) in Actinoplanes awajinensis subsp. mycoplanecinus.
